chitin degradation III (Serratia) in Candidatus Alloclostridium intestinigallinarum
Subsystem of Alloclostridium_intestinigallinarum_corn_gapFilled_adapted (ParkinsonLab/Chicken_microbiome), a genome-scale metabolic model of Candidatus Alloclostridium intestinigallinarum. It holds 8 reactions and 1 gene.

1. chitobiose N-acetylglucosaminohydrolase (rxn00016_c0), EC 3.2.1.52, 3.2.1.29, 3.2.1.30
   H2O + Chitobiose → 2 N-Acetyl-D-glucosamine  (cytosol)
   Genes: k141_1041_5033_3600
   KEGG R00022, R06141; MetaNetX MNXR95628

2. beta-D-Galactosyl-1,4-beta-D-glucosylceramide N-acetylhexosaminohydrolase (rxn02495_c0), EC 3.2.1.52, 3.2.1.29, 3.2.1.30
   H2O + GA2 → LacCer + N-Acetyl-D-chondrosamine  (cytosol)
   Genes: k141_1041_5033_3600
   KEGG R03492, R06001; MetaNetX MNXR108207

3. Trihexosylceramide N-acetylhexosaminohydrolase (rxn02922_c0), EC 3.2.1.52, 3.2.1.29, 3.2.1.30
   H2O + Globoside → N-Acetyl-D-chondrosamine + Trihexosylceramide  (cytosol)
   Genes: k141_1041_5033_3600
   KEGG R04184, R05963; MetaNetX MNXR108717

4. N-Acetyl-D-galactosaminyl-(N-acetylneuraminyl)-D-galactosyl-D- glucosylceramide N-acetylhexosaminohydrolase (rxn06737_c0), EC 3.2.1.52, 3.2.1.29, 3.2.1.30
   H2O + GM2 → N-Acetyl-D-chondrosamine + GM3  (cytosol)
   Genes: k141_1041_5033_3600
   KEGG R04586, R06004; MetaNetX MNXR108983

5. chitobiose N-acetylglucosaminohydrolase (rxn15005_c0), EC 3.2.1.52, 3.2.1.29, 3.2.1.30
   H2O + Chitobiose → 2 N-Acetyl-beta-D-glucosamine  (cytosol)
   Genes: k141_1041_5033_3600

6. beta-D-Galactosyl-1,4-beta-D-glucosylceramide N-acetylhexosaminohydrolase (rxn15406_c0), EC 3.2.1.52, 3.2.1.29, 3.2.1.30
   H2O + GA2 → LacCer + N-Acetyl-beta-D-galactosamine  (cytosol)
   Genes: k141_1041_5033_3600

7. Trihexosylceramide N-acetylhexosaminohydrolase (rxn15451_c0), EC 3.2.1.52, 3.2.1.29, 3.2.1.30
   H2O + Globoside → Trihexosylceramide + N-Acetyl-beta-D-galactosamine  (cytosol)
   Genes: k141_1041_5033_3600

8. N-Acetyl-D-galactosaminyl-(N-acetylneuraminyl)-D-galactosyl-D- glucosylceramide N-acetylhexosaminohydrolase (rxn15478_c0), EC 3.2.1.52, 3.2.1.29, 3.2.1.30
   H2O + GM2 → GM3 + N-Acetyl-beta-D-galactosamine  (cytosol)
   Genes: k141_1041_5033_3600